A KEGG organism pathway
Organism: Buteo buteo (common buzzard) (Eukaryotes > Animals > Birds > Accipitriformes)
Derived from the reference map by orthology, which does not show that the pathway is active here.
Only part of this genome's gene assignments is listed here.

[Reaction sequence 1 (genes listed for only part of it)]
1. L-Aspartate => Iminoaspartate. Reaction R00481 or R07410 or R07407.
2. Iminoaspartate => Quinolinate. Reaction R04292.
3. Quinolinate => Nicotinate D-ribonucleotide. Nicotinate D-ribonucleotide + Diphosphate + CO2 <=> Quinolinate + 5-Phospho-alpha-D-ribose 1-diphosphate (R03348, EC 2.4.2.19). Catalysed by nicotinate-nucleotide pyrophosphorylase (carboxylating): QPRT (142026083).
4. Nicotinate D-ribonucleotide <=> Deamino-NAD+. ATP + Nicotinate D-ribonucleotide <=> Diphosphate + Deamino-NAD+ (R03005, EC 2.7.7.1, 2.7.7.18). Catalysed by nicotinamide mononucleotide adenylyltransferase: NMNAT1 (142030880), NMNAT3 (142032799), NMNAT2 (142035449).
5. Deamino-NAD+ => NAD+. ATP + Deamino-NAD+ + L-Glutamine + H2O <=> AMP + Diphosphate + NAD+ + L-Glutamate (R00257, EC 6.3.5.1). Catalysed by NAD+ synthase (glutamine-hydrolysing): NADSYN1 (142040392).

[Further reactions]
- Nicotinate D-ribonucleotide <=> Nicotinate. Nicotinate D-ribonucleotide + Diphosphate + ADP + Orthophosphate <=> Nicotinate + 5-Phospho-alpha-D-ribose 1-diphosphate + ATP + H2O + H+ (R01724, EC 6.3.4.21). Catalysed by nicotinate phosphoribosyltransferase: NAPRT (142029349).
- Nicotinate D-ribonucleotide => Nicotinate D-ribonucleoside. Nicotinate D-ribonucleotide + H2O <=> Nicotinate D-ribonucleoside + Orthophosphate (R03346, EC 3.1.3.5). Catalysed by 5'-nucleotidase: NT5C2 (142030322), 142038371, NT5C (142038763), 142039921, NT5C1A (142040102), NT5C1B (142040815), NT5M (142045261); 5'-nucleotidase: NT5E (142039728).
- Nicotinate D-ribonucleoside => Nicotinate D-ribonucleotide. Nicotinate D-ribonucleotide + ADP <=> Nicotinate D-ribonucleoside + ATP (R03347, EC 2.7.1.173). Catalysed by nicotinamide/nicotinate riboside kinase: NMRK1 (142027242), NMRK2 (142035729), 142039060.
- Deamino-NAD+ => Nicotinate D-ribonucleotide. Deamino-NAD+ + H2O <=> AMP + Nicotinate D-ribonucleotide (R03004, EC 3.6.1.22, 3.6.1.9). Catalysed by ectonucleotide pyrophosphatase/phosphodiesterase family member 1/3: ENPP1 (142034435), ENPP3 (142034957); NAD+ diphosphatase: NUDT12 (142026982), NUDT13 (142030035).
- NAD+ => Nicotinamide. NAD+ + H2O <=> Nicotinamide + ADP-ribose (R00102, EC 3.2.2.6). Catalysed by ADP-ribosyl cyclase 1: 142029096; ADP-ribosyl cyclase 2: BST1 (142029087).
- 1-Methylnicotinamide => N1-Methyl-4-pyridone-5-carboxamide. 1-Methylnicotinamide + Oxygen + H2O <=> N1-Methyl-4-pyridone-5-carboxamide + Hydrogen peroxide + H+ (R04085, EC 1.2.3.1). Catalysed by aldehyde oxidase: AOX1 (142031152).
- 1-Methylnicotinamide => N1-Methyl-2-pyridone-5-carboxamide. 1-Methylnicotinamide + Oxygen + H2O <=> N1-Methyl-2-pyridone-5-carboxamide + Hydrogen peroxide + H+ (R08408, EC 1.2.3.1). Catalysed by aldehyde oxidase: AOX1.
- NAD+ => Nicotinamide D-ribonucleotide. NAD+ + H2O <=> AMP + Nicotinamide D-ribonucleotide (R00103, EC 3.6.1.22, 3.6.1.9). Catalysed by ectonucleotide pyrophosphatase/phosphodiesterase family member 1/3: ENPP1, ENPP3; NAD+ diphosphatase: NUDT12, NUDT13.
- Nicotinamide D-ribonucleotide <=> NAD+. ATP + Nicotinamide D-ribonucleotide <=> Diphosphate + NAD+ (R00137, EC 2.7.7.1, 2.7.7.18). Catalysed by nicotinamide mononucleotide adenylyltransferase: NMNAT1, NMNAT3, NMNAT2.
- NAD+ => NADP+. ATP + NAD+ <=> ADP + NADP+ (R00104, EC 2.7.1.23). Catalysed by NAD+ kinase: NADK2 (142027358), NADK (142030829).
- NADP+ => Nicotinamide. NADP+ + Nicotinate <=> Nicotinamide + Nicotinic acid adenine dinucleotide phosphate (R00119, EC 2.4.99.20). Catalysed by ADP-ribosyl cyclase 1: 142029096; ADP-ribosyl cyclase 2: BST1.
- NAD+ => Nicotinamide. NAD+ + Histone N6-acetyl-L-lysine + H2O <=> Nicotinamide + Histone-L-lysine + O-Acetyl-ADP-ribose + H+ (R10633, EC 2.3.1.286). Catalysed by NAD-dependent protein deacetylase sirtuin 2: SIRT2 (142026671); NAD-dependent protein deacetylase sirtuin 3: SIRT3 (142040535); NAD-dependent protein deacetylase sirtuin 5: SIRT5 (142042492); NAD-dependent protein deacetylase sirtuin 7: SIRT7 (142038585).
- NAD+ => Nicotinamide. NAD+ + Protein N6-acetyl-L-lysine + H2O <=> Nicotinamide + Protein lysine + O-Acetyl-ADP-ribose + H+ (R10634, EC 2.3.1.286). Catalysed by NAD-dependent protein deacetylase sirtuin 2: SIRT2; NAD-dependent protein deacetylase sirtuin 3: SIRT3; NAD-dependent protein deacetylase sirtuin 5: SIRT5; NAD-dependent protein deacetylase sirtuin 7: SIRT7.
- NAD+ <=> NADP+. NADPH + NAD+ + H+ <=> NADP+ + NADH + H+ (R13176, EC 7.1.1.1). Catalysed by proton-translocating NAD(P)+ transhydrogenase: NNT (142026936).
- Nicotinamide D-ribonucleotide <=> Nicotinamide. Nicotinamide D-ribonucleotide + Diphosphate <=> Nicotinamide + 5-Phospho-alpha-D-ribose 1-diphosphate (R01271, EC 2.4.2.12). Catalysed by nicotinamide phosphoribosyltransferase: NAMPT (142029794).
- Nicotinamide D-ribonucleotide => Nicotinamide-beta-riboside. Nicotinamide D-ribonucleotide + H2O <=> Nicotinamide-beta-riboside + Orthophosphate (R02323, EC 3.1.3.5). Catalysed by 5'-nucleotidase: NT5C2, 142038371, NT5C, 142039921, NT5C1A, NT5C1B, NT5M; 5'-nucleotidase: NT5E.
- Nicotinamide-beta-riboside => Nicotinamide D-ribonucleotide. ATP + Nicotinamide-beta-riboside <=> ADP + Nicotinamide D-ribonucleotide (R02324, EC 2.7.1.22). Catalysed by nicotinamide/nicotinate riboside kinase: NMRK1, NMRK2, 142039060.

Name of this pathway: Nicotinate and nicotinamide metabolism - Buteo buteo (common buzzard)
KEGG pathway bbut00760
Class: Metabolism > Metabolism of cofactors and vitamins

[Modules complete in this genome]
- NAD biosynthesis, tryptophan => quinolinate => NAD (M00912)
